Organism: Ethanoligenens harbinense YUAN-3. Proteins placed by automatic annotation (unreviewed entries).

Sub-pathway: chorismate from D-erythrose 4-phosphate and phosphoenolpyruvate
Step 2 of 7: 3-dehydroquinate synthase (EC 4.2.3.4). Genes: aroB (Ethha_2658, E6U781)
  7-phospho-2-dehydro-3-deoxy-D-arabino-heptonate = 3-dehydroquinate + phosphate [RHEA:21968]
Step 3 of 7: 3-dehydroquinate dehydratase (EC 4.2.1.10). Genes: aroQ (Ethha_0219, E6U6S3)
  3-dehydroquinate = 3-dehydroshikimate + H2O [RHEA:21096]
Step 4 of 7: shikimate dehydrogenase (NADP(+)) (EC 1.1.1.25). Genes: aroE (Ethha_2653, E6U776)
  shikimate + NADP(+) = 3-dehydroshikimate + NADPH + H(+) [RHEA:17737]
Step 5 of 7: shikimate kinase (EC 2.7.1.71). Genes: aroK (Ethha_2654, E6U777)
  shikimate + ATP = 3-phosphoshikimate + ADP + H(+) [RHEA:13121]
Step 6 of 7: 3-phosphoshikimate 1-carboxyvinyltransferase (EC 2.5.1.19). Genes: aroA (Ethha_2659, E6U7M9)
  3-phosphoshikimate + phosphoenolpyruvate = 5-O-(1-carboxyvinyl)-3-phosphoshikimate + phosphate [RHEA:21256]
Step 7 of 7: chorismate synthase (EC 4.2.3.5). Genes: aroC (Ethha_2660, E6U7N0)
  5-O-(1-carboxyvinyl)-3-phosphoshikimate = chorismate + phosphate [RHEA:21020]

Pathway: chorismate biosynthesis (metabolic intermediate biosynthesis) in Ethanoligenens harbinense YUAN-3.
